MapMan bin: Coenzyme metabolism > iron-sulfur cluster assembly machinery > mitochondrial ISC system > export machinery
Species: Cucumis sativus
Database: MapMan bin assignment (MapMan store resource 536)
Identifier: 7.11.2.3
Parent bin: Coenzyme metabolism > iron-sulfur cluster assembly machinery > mitochondrial ISC system
Child terms with annotated genes: Coenzyme metabolism > iron-sulfur cluster assembly machinery > mitochondrial ISC system > export machinery > transport protein (ATM) (1)

Coenzyme metabolism > iron-sulfur cluster assembly machinery > mitochondrial ISC system > export machinery > transport protein (ATM) (1):
csav3_6g013240
